Pathway: Maturity onset diabetes of the young - Castor canadensis (American beaver)
KEGG pathway ccan04950
Organism: Castor canadensis (American beaver) (Eukaryotes > Animals > Mammals > Rodents)
Genes are placed on KEGG's reference pathway by orthology. The organism may not use every step.
Class: Human Diseases > Endocrine and metabolic disease

About 2-5% of type II diabetic patients suffer from a monogenic disease with autosomal dominant inheritance. This monogenic form of type II diabetes is called maturity onset diabetes of the young (MODY). We now know that MODY is caused by heterozygous mutations in at least five genes encoding transcription factors: HNF4alpha (MODY1), HNF1alpha (MODY3), PDX1 (MODY4), HNF1beta (MODY5) and NEUROD1 (MODY6). MODY2, which is so far the only subtype not related to a transcription factor, is caused by mutations in the glucokinase gene. Mutations of MODY transcription factor genes lead to abnormal expression of genes involved in pancreatic islet development and metabolism.

Interactions and regulation (reference wiring, genes placed by orthology):
* Key: -> activation, -| inhibition, => induced expression, =| repressed expression, --- binding, -+- dissociation, ..> indirect effect, -/- lost interaction, ... state change.
* Hhex ..> Pdx1
* Pdx1 => Nr5a2
* Mnx1 ..> Pdx1
* Onecut1 => Pdx1
* Onecut1 => Hnf1b; Neurog3
* Neurog3 => Nkx2-2; Pax6; Pax4; Neurod1
* Nkx2-2 ..> Nkx6-1
* Hes1 -| Neurog3
* Foxa2 => Pdx1
* Pdx1 => Nkx6-1; Hnf4a
* Hnf4a => Pklr; Slc2a2
* Mafa => Pdx1; Ins
* Pax6 => Pdx1; Iapp; Gck; Ins
* Hnf1a => Hnf4a; Hnf4g; Foxa3
* Nkx2-2 => Ins; Gck; Iapp
* Neurod1 => Ins; Gck; Iapp

Genes:
* Rfx6 (109674534): DNA-binding protein RFX6 isoform X1 [K19521]
* Hnf4g (109675908): hepatocyte nuclear factor 4-gamma [K08037]
* Foxa2 (109676484): hepatocyte nuclear factor 3-beta [K08035]
* Iapp (109682204): islet amyloid polypeptide [K08039]
* Slc2a2 (109682261): solute carrier family 2, facilitated glucose transporter member 2 [K07593]
* Nkx2-2 (109684687): LOW QUALITY PROTEIN: homeobox protein Nkx-2.2 [K08029]
* Neurog3 (109684953): neurogenin-3 [K08028]
* Gck (109685901): glucokinase [K12407; EC 2.7.1.2]
* Pax6 (109686334): paired box protein Pax-6 isoform X1 [K08031]
* Pklr (109687970): pyruvate kinase PKLR [K12406; EC 2.7.1.40]
* Ins (109689794): insulin [K04526]
* Foxa3 (109690262): hepatocyte nuclear factor 3-gamma [K08038]
* Hhex (109690720): hematopoietically-expressed homeobox protein HHEX [K08024]
* Mafa (109690814): transcription factor MafA [K07595]
* Hnf4a (109692498): hepatocyte nuclear factor 4-alpha isoform X1 [K07292]
* Bhlha15 (109692928): class A basic helix-loop-helix protein 15 [K08040]
* Hnf1b (109694392): hepatocyte nuclear factor 1-beta [K08034]
* Pdx1 (109694702): pancreas/duodenum homeobox protein 1 [K07594]
* Onecut1 (109695944): hepatocyte nuclear factor 6 [K08026]
* Hnf1a (109696154): LOW QUALITY PROTEIN: hepatocyte nuclear factor 1-alpha [K08036]
* Hes1 (109697826): transcription factor HES-1 [K06054]
* Neurod1 (109698818): neurogenic differentiation factor 1 [K08033]
* Mnx1 (109698827): motor neuron and pancreas homeobox protein 1 [K08025]
* Nr5a2 (109701341): nuclear receptor subfamily 5 group A member 2 isoform X1 [K08027]
* Pax4 (109701498): paired box protein Pax-4 [K08032]
* Nkx6-1 (109702391): homeobox protein Nkx-6.1 [K08030]

Diseases:
* Maturity onset diabetes of the young (MODY) (H00410)

Related pathways:
* Insulin signaling pathway; Type II diabetes mellitus
